Organism: Clostridium cadaveris. Proteins placed by automatic annotation (unreviewed entries).

Sub-pathway: allantoate from (S)-allantoin
Step 1 of 1: allantoinase (EC 3.5.2.5). Genes: allB (SAMN04487885_10494, A0A1I2K3J8), allB (SAMN04487885_10486, A0A1I2K8W7)
  (S)-allantoin + H2O = allantoate + H(+) [RHEA:17029]

Pathway: (S)-allantoin degradation (nitrogen metabolism) in Clostridium cadaveris.
